Organism: Priestia filamentosa. Proteins placed by automatic annotation (unreviewed entries).

Sub-pathway: 1-deoxy-D-xylulose 5-phosphate from D-glyceraldehyde 3-phosphate and pyruvate
Step 1 of 1: 1-deoxy-D-xylulose-5-phosphate synthase (EC 2.2.1.7). Genes: dxs (BEH_19515, A0A1X7D021)
  D-glyceraldehyde 3-phosphate + pyruvate + H(+) = 1-deoxy-D-xylulose 5-phosphate + CO2 [RHEA:12605]

Pathway: 1-deoxy-D-xylulose 5-phosphate biosynthesis (metabolic intermediate biosynthesis) in Priestia filamentosa.
